# Coenzyme metabolism > tetrapyrrol biosynthesis > uroporphyrinogen III formation > porphobilinogen synthase

Organism: Oryza alta
Source: MapMan bin assignment (PLAZA 5.0)

Genes assigned to this bin (2):
- GWHGAZTO073462
- GWHGAZTO089156

Identifier: 7.12.2.1
Parent bin: Coenzyme metabolism > tetrapyrrol biosynthesis > uroporphyrinogen III formation
